Phosphatidylglycerol biosynthesis in Pseudoflavonifractor capillosus ATCC 29799

Class: Phospholipid metabolism. Proteins placed by automatic annotation (unreviewed entries).

Sub-pathway: phosphatidylglycerol from CDP-diacylglycerol
Step 1 of 2: CDP-diacylglycerol--glycerol-3-phosphate 1-phosphatidyltransferase (EC 2.7.8.5). Genes: pgsA (BACCAP_02323, A6NVT0), pgsA (BACCAP_02429, A6NW36)
  a CDP-1,2-diacyl-sn-glycerol + sn-glycerol 3-phosphate = a 1,2-diacyl-sn-glycero-3-phospho-(1'-sn-glycero-3'-phosphate) + CMP + H(+) [RHEA:12593]
